L-proline degradation into L-glutamate in Colletotrichum tanaceti

Class: Amino-acid degradation. Proteins placed by automatic annotation (unreviewed entries).

Sub-pathway: L-glutamate from L-proline
Step 2 of 2: L-glutamate gamma-semialdehyde dehydrogenase (EC 1.2.1.88). Genes: prnC (CTA1_7243, A0A4U6X7N9), prnC (CTA1_6213, A0A4U6XKT1)
  L-glutamate 5-semialdehyde + NAD(+) + H2O = L-glutamate + NADH + 2 H(+) [RHEA:30235]
